A KEGG organism pathway
Organism: Rhizobium esperanzae (Prokaryotes > Bacteria > Alphaproteobacteria > Rhizobium)
Genes are placed on KEGG's reference pathway by orthology. The organism may not use every step.

## Genes
- AMJ99_CH00650: ATP-dependent DNA helicase Ku-type protein [K10979]
- AMJ99_CH00652: ATP-dependent DNA helicase Ku-type protein [K10979]
- AMJ99_PC00260: ATP-dependent DNA helicase Ku-type protein [K10979]
- AMJ99_PC00261: ATP-dependent DNA helicase Ku-type protein [K10979]
- AMJ99_CH03157: ATP-dependent DNA ligase protein [K01971; EC 6.5.1.1]
- AMJ99_CH00651: ATP-dependent DNA ligase protein [K01971; EC 6.5.1.1]
- AMJ99_PC00262: ATP-dependent DNA ligase protein [K01971; EC 6.5.1.1]
- AMJ99_PC00263: ATP-dependent DNA ligase protein [K01971; EC 6.5.1.1]

This pathway is Non-homologous end-joining - Rhizobium esperanzae.
KEGG pathway rez03450
Class: Genetic Information Processing > Replication and repair

Nonhomologous end joining (NHEJ) eliminates DNA double-strand breaks (DSBs) by direct ligation. NHEJ involves binding of the KU heterodimer to double-stranded DNA ends, recruitment of DNA-PKcs (MRX complex in yeast), processing of ends, and recruitment of the DNA ligase IV (LIG4)-XRCC4 complex, which brings about ligation. A recent study shows that bacteria accomplish NHEJ using just two proteins (Ku and DNA ligase), whereas eukaryotes require many factors. NHEJ repairs DSBs at all stages of the cell cycle, bringing about the ligation of two DNA DSBs without the need for sequence homology, and so is error-prone.
